Hydrogen sulfide biosynthesis in Sulfuriferula multivorans

Class: Sulfur metabolism. Proteins placed by automatic annotation (unreviewed entries).

Sub-pathway: sulfite from sulfate
Step 1 of 3: sulfate adenylyltransferase (EC 2.7.7.4). Genes: sat (SFMTTN_1981, A0A401JEW3)
  sulfate + ATP + H(+) = adenosine 5'-phosphosulfate + diphosphate [RHEA:18133]
Step 2 of 3: adenylyl-sulfate kinase (EC 2.7.1.25). Genes: cysC (SFMTTN_1154, A0A401JCM6)
  adenosine 5'-phosphosulfate + ATP = 3'-phosphoadenylyl sulfate + ADP + H(+) [RHEA:24152]
